One subsystem of EMBL GEMs Staphylococcus condimenti DSM 11674, a genome-scale metabolic model of Staphylococcus condimenti DSM 11674: 4 reactions and 3 genes.
The model file names no subsystems; reactions are grouped by the subsystem or pathway that their identifiers have in BiGG, VMH, KEGG or MetaCyc, so a group may be only a fragment of its pathway.

reaction | equation | compartment | EC | gene rule | PMID
Formate-tetrahydrofolate ligase | ATP + Formate + 5,6,7,8-Tetrahydrofolate -> 10-Formyltetrahydrofolate + ADP + Phosphate | cytosol | 6.3.4.3 | folD [WP_047132382_1] | -
Methenyltetrahydrofolate cyclohydrolase | H2O + 5,10-Methenyltetrahydrofolate <-> 10-Formyltetrahydrofolate + H+ | cytosol | 3.5.4.9 | EL167_RS05730 [WP_047131907_1] | -
Glycolaldehyde dehydrogenase | Glycolaldehyde + H2O + NAD+ -> Glycolate + 2 H+ + NADH | cytosol | 1.2.1.21 | betB [WP_047132597_1] | -
Methylenetetrahydrofolate dehydrogenase (NADP) | 5,10-Methylenetetrahydrofolate + NADP+ <-> 5,10-Methenyltetrahydrofolate + NADPH | cytosol | 1.5.1.5 | folD [WP_047132382_1] | -

Genes: folD, betB, EL167_RS05730

Subsystem: Folate Metabolism